cellulose biosynthesis

Organism: Zea mays
Source: MaizeCyc Gramene table (computationally predicted pathway/genome database)
The source copy stores no step order; order and directions below are inferred from shared metabolites.

Identifier: PWY-1001
Pathway class: Primary Cell Wall; Polysaccharide Biosynthesis; Secondary Cell Wall
Evidence in the reference record: experimental

Summary (from the reference record of this pathway):
Cellulose is present universally in the cell walls of plants. It accounts for about 20% (by weight) of the primary cell walls and about 50% of the secondary cell walls. The primary structure of cellulose is a linear array of D-glucose joined by beta (1,4) glycosyl linkage. The biosynthesis of cellulose is catalyzed by the cellulose synthase enzyme complex which is visualized as rosettes located in the plasma membrane. It is proposed that each rosette is composed of six subunits, and each rosette subunit in turn is composed of 6 cellulose synthases. Each individual cellulose synthase catalyzes the formation of one glucan chain which then associates with neighbor chains of the same rosette to form cellulose microfibrils [PMID 12514238]. In Arabidopsis, at least six cellulose synthase genes were shown to be required in cellulose synthesis. CesA1, CesA3, and CesA6 are involved in cellulose biosynthesis in the primary walls. CesA4, CesA7, and CesA8 are involved in cellulose synthesis in the secondary walls. Mutant and mutant complementation analysis indicate that these isoforms of cellulose synthase are not functionally redundant. UDP-glucose channeled from sucrose degradation is the substrate for cellulose synthesis. It was hypothesized that cellulose synthesis needs a primer. Recent work in cotton has shown that sitosterol-beta-glucose can serve as a primer. UDP-glucose can be used to form sterol cellodextrins from sitosterol-beta-glucose, presumably catalyzed by a cellulose synthase [PMID 11778054]. In addition to cellulose synthase, endo-1,4-beta-glucanase is also required in cellulose biosynthesis. It is possibly involved in trimming off defective glucans from the growing microfibrils, or cleaving off the sitosterol-beta-glucose primer from the growing glucan chains [PMID 11351091].

Reactions in order:
1. UDP-α-D-glucose + cellulose => cellulose + UDP (EC 2.4.1.12; CELLULOSE-SYNTHASE-UDP-FORMING-RXN)
   enzyme: Cellulose synthase (UDP-forming), encoded by GBWI-57602, GBWI-58471, GBWI-62359, GBWI-52089, GBWI-88043, GBWI-48829, GBWI-84418, GBWI-51773, GBWI-68303, GBWI-80015, GBWI-76169, GBWI-52216, GBWI-81019, GBWI-58202, GBWI-73433, GBWI-62929, GBWI-80403, GBWI-86129, GBWI-72685, GBWI-63775, GBWI-78843, GBWI-78358, GBWI-60144, GBWI-55399, GBWI-87858, GBWI-49366, GBWI-80161, GBWI-86547, GBWI-76285, GBWI-68187, GBWI-58331, GBWI-59202, GBWI-69567, GBWI-60143, GBWI-60147, GBWI-59472, GBWI-59224
   enzyme: cellulose synthase (UDP-forming), encoded by GBWI-80184, GBWI-75086, GBWI-80016, GBWI-86409, GBWI-65635
2. cellulose + H2O => 2 cellodextrin (EC 3.2.1.4; RXN-2043)
   enzyme: Glucan endo-1,3-beta-D-glucosidase, encoded by GBWI-75213, GBWI-63693, GBWI-56048, GBWI-72714
   enzyme: Cellulase, encoded by GBWI-56976, GBWI-62704, GBWI-55452, GBWI-87345, GBWI-83573, GBWI-63261, GBWI-53291, GBWI-55585, GBWI-78260, GBWI-53532, GBWI-54778, GBWI-75208, GBWI-61290, GBWI-75211, GBWI-68525, GBWI-50086, GBWI-57520, GBWI-75210, GBWI-54898, GBWI-68227, GBWI-55878, GBWI-59776, GBWI-64739, GBWI-86031, GBWI-51092, GBWI-51002, GBWI-65847, GBWI-59799, GBWI-50317
   enzyme: Nucleoside-triphosphatase, encoded by GBWI-75207
   enzyme: Licheninase, encoded by GBWI-63263

Genes (77): GBWI-57602, GBWI-58471, GBWI-62359, GBWI-52089, GBWI-88043, GBWI-48829, GBWI-84418, GBWI-80184, GBWI-51773, GBWI-68303, GBWI-80015, GBWI-76169, GBWI-52216, GBWI-81019, GBWI-58202, GBWI-73433, GBWI-62929, GBWI-75086, GBWI-80403, GBWI-86129, GBWI-80016, GBWI-72685, GBWI-63775, GBWI-78843, GBWI-78358, GBWI-60144, GBWI-55399, GBWI-87858, GBWI-49366, GBWI-80161, GBWI-86547, GBWI-86409, GBWI-65635, GBWI-76285, GBWI-68187, GBWI-58331, GBWI-59202, GBWI-69567, GBWI-60143, GBWI-60147, GBWI-59472, GBWI-59224, GBWI-75213, GBWI-56976, GBWI-63693, GBWI-62704, GBWI-55452, GBWI-87345, GBWI-83573, GBWI-63261, GBWI-53291, GBWI-55585, GBWI-78260, GBWI-53532, GBWI-54778, GBWI-75208, GBWI-75207, GBWI-61290, GBWI-75211, GBWI-68525, GBWI-50086, GBWI-57520, GBWI-56048, GBWI-75210, GBWI-54898, GBWI-68227, GBWI-55878, GBWI-59776, GBWI-64739, GBWI-86031, GBWI-72714, GBWI-51092, GBWI-51002, GBWI-65847, GBWI-59799, GBWI-50317, GBWI-63263
